Pathway: Cysteine and methionine metabolism - Candidatus Paracaedimonas acanthamoebae
KEGG pathway caq00270
Organism: Candidatus Paracaedimonas acanthamoebae (Prokaryotes > Bacteria > Alphaproteobacteria > Paracaedimonas)
Derived from the reference map by orthology, which does not show that the pathway is active here.
Class: Metabolism > Amino acid metabolism

Cysteine and methionine are sulfur-containing amino acids. Cysteine is synthesized from serine through different pathways in different organism groups. In bacteria and plants, cysteine is converted from serine (via acetylserine) by transfer of hydrogen sulfide. In animals, methionine-derived homocysteine is used as sulfur source and its condensation product with serine (cystathionine) is converted to cysteine. Cysteine is metabolized to pyruvate in multiple routes. Methionine is an essential amino acid, which animals cannot synthesize. In bacteria and plants, methionine is synthesized from aspartate. S-Adenosylmethionine (SAM), synthesized from methionine and ATP, is a methyl group donor in many important transfer reactions including DNA methylation for regulation of gene expression. SAM may also be used to regenerate methionine in the methionine salvage pathway.

## Reactions
* 5'-Methylthioadenosine => S-Methyl-5-thio-D-ribose 1-phosphate. 5'-Methylthioadenosine + Orthophosphate <=> Adenine + S-Methyl-5-thio-D-ribose 1-phosphate (R01402, EC 2.4.2.28). Catalysed by purine-nucleoside/S-methyl-5'-thioadenosine phosphorylase / adenosine deaminase: IM40_05065.
* L-Aspartate => 4-Phospho-L-aspartate. ATP + L-Aspartate <=> ADP + 4-Phospho-L-aspartate (R00480, EC 2.7.2.4). Catalysed by aspartate kinase: IM40_07170.
* 4-Phospho-L-aspartate => L-Aspartate 4-semialdehyde. L-Aspartate 4-semialdehyde + Orthophosphate + NADP+ <=> 4-Phospho-L-aspartate + NADPH + H+ (R02291, EC 1.2.1.11). Catalysed by aspartate-semialdehyde dehydrogenase: IM40_07520.
* 3-Sulfino-L-alanine => 3-Sulfinylpyruvate. 3-Sulfino-L-alanine + 2-Oxoglutarate <=> 3-Sulfinylpyruvate + L-Glutamate (R02619, EC 2.6.1.1). Catalysed by aspartate aminotransferase: IM40_08660.
* L-Cysteine <=> Mercaptopyruvate. L-Cysteine + 2-Oxoglutarate <=> Mercaptopyruvate + Glutamate (R00896, EC 2.6.1.1). Catalysed by aspartate aminotransferase: IM40_08660.
* L-Cysteate <=> 3-Sulfopyruvate. L-Cysteate + 2-Oxoglutarate <=> 3-Sulfopyruvate + L-Glutamate (R02433, EC 2.6.1.1). Catalysed by aspartate aminotransferase: IM40_08660.
* O-Phospho-L-serine <=> 3-Phosphonooxypyruvate. O-Phospho-L-serine + 2-Oxoglutarate <=> 3-Phosphonooxypyruvate + L-Glutamate (R04173, EC 2.6.1.52). Catalysed by phosphoserine aminotransferase: IM40_04165.
* (2R)-3-Sulfolactate <=> 3-Sulfopyruvate. (2R)-3-Sulfolactate + NAD+ <=> 3-Sulfopyruvate + NADH + H+ (R07136, EC 1.1.1.37). Catalysed by malate dehydrogenase: IM40_07240.
